MapMan bin: Polyamine metabolism > putrescine biosynthesis > plastidial/nuclear pathway > N-carbamoylputrescine amidohydrolase
Species: Marchantia polymorpha
Database: MapMan bin assignment (MapMan store resource 538)
Identifier: 8.1.1.3
Parent bin: Polyamine metabolism > putrescine biosynthesis > plastidial/nuclear pathway

Genes assigned to this bin (1):
- mapoly0103s0045
